Polynucleobacter sp. JS-JIR-5-A7

Carbohydrate-active enzymes of this genome, by CAZy family (locus or protein name [GenBank protein]).
Taxonomy ID: 1758395
Lineage: cellular organisms; Bacteria; Pseudomonadati; Pseudomonadota; Betaproteobacteria; Burkholderiales; Burkholderiaceae; Polynucleobacter; unclassified Polynucleobacter
Glycoside Hydrolases (GH) in 8 proteins; GlycosylTransferases (GT) in 24 proteins; Carbohydrate Esterases (CE) in 1 proteins; Carbohydrate-Binding Modules (CBM) in 1 proteins

GH3
  AOC29_02205 (NagZ) [QWE07037.1]
GH23
  AOC29_04950 [QWE07539.1]
  AOC29_10755 [QWE06561.1]
  AOC29_01925 [QWE06983.1]
GH33
  AOC29_03720 [QWE07311.1]
GH73
  AOC29_04125 (FlgJ) [QWE07389.1]
GH102
  AOC29_00815 [QWE06788.1]
GH103
  AOC29_08170 [QWE07759.1]
GT2
  AOC29_03140 [QWE07204.1]
  AOC29_01735 [QWE06951.1]
  AOC29_02315 [QWE07056.1]
  AOC29_03145 [QWE07205.1]
  AOC29_04340 [QWE07704.1]
GT4
  AOC29_05080 [QWE07561.1]
GT9
  AOC29_07510 [QWE05962.1]
  AOC29_03135 [QWE07203.1]
  AOC29_01335 (WaaC) [QWE07671.1]
  AOC29_09740 (WaaF) [QWE06371.1]
GT10
  AOC29_01310 [QWE06871.1]
GT19
  AOC29_02845 (LpxB) [QWE07693.1]
GT25
  AOC29_01305 [QWE06870.1]
GT28
  AOC29_00900 (MurG) [QWE07658.1]
GT30
  AOC29_09625 [QWE06349.1]
GT41
  AOC29_04065 [QWE07377.1]
GT51
  AOC29_01150 (MtgA) [QWE06846.1]
  AOC29_00520 [QWE06736.1]
GT83
  AOC29_02325 [QWE07058.1]
GT104
  AOC29_02215 (EarP) [QWE07039.1]
GT114
  AOC29_01585 [QWE06921.1]
GT119
  AOC29_00895 (FtsW) [QWE06802.1]
  AOC29_10885 (RodA) [QWE06583.1]
GTnc
  AOC29_01295 [QWE07670.1]
CE11
  AOC29_00935 [QWE06809.1]
CBM50
  AOC29_06670 [QWE05806.1]